Organism: Oryza sativa ssp. indica
Source: MapMan bin assignment (PLAZA 5.0)

Genes assigned to this bin (1):
- OsR498G0510956300.01

MapMan bin: Phytohormone action > jasmonic acid > perception and signal transduction > receptor complex > component COI
Identifier: 11.7.2.1.1
Parent bin: Phytohormone action > jasmonic acid > perception and signal transduction > receptor complex
